Protein biosynthesis > ribosome biogenesis > small ribosomal subunit (SSU) > SSU processome > pre-40S ribosomal subunit nuclear assembly > assembly factor (ENP1)
Ananas comosus, MapMan bin assignment (PLAZA 5.0)

Identifier: 17.1.3.2.1.5
Parent bin: Protein biosynthesis > ribosome biogenesis > small ribosomal subunit (SSU) > SSU processome > pre-40S ribosomal subunit nuclear assembly

Genes assigned to this bin (1):
- Aco018392
